Carbon fixation in photosynthetic organisms - Arcobacter defluvii
KEGG pathway adz00710
Organism: Arcobacter defluvii (Prokaryotes > Bacteria > Campylobacterota > Arcobacter)
Derived from the reference map by orthology, which does not show that the pathway is active here.
Class: Metabolism > Energy metabolism

Reductive pentose phosphate cycle (Calvin cycle) (module M00165, partly present)
1. CO2 + D-Ribulose 1,5-bisphosphate => 3-Phospho-D-glycerate. Reaction R00024. No gene is listed for this step.
2. 3-Phospho-D-glycerate => 3-Phospho-D-glyceroyl phosphate. ATP + 3-Phospho-D-glycerate <=> ADP + 3-Phospho-D-glyceroyl phosphate (R01512, EC 2.7.2.3). Catalysed by phosphoglycerate kinase: ADFLV_2733.
3. 3-Phospho-D-glyceroyl phosphate => D-Glyceraldehyde 3-phosphate. D-Glyceraldehyde 3-phosphate + Orthophosphate + NAD+ <=> 3-Phospho-D-glyceroyl phosphate + NADH + H+ (R01061, EC 1.2.1.12). Catalysed by glyceraldehyde 3-phosphate dehydrogenase (phosphorylating): ADFLV_0188, gapA (ADFLV_2734).
4. D-Glyceraldehyde 3-phosphate <=> Glycerone phosphate (R01015, EC 5.3.1.1). Catalysed by triosephosphate isomerase (TIM): tpiA (ADFLV_2732).
5. D-Glyceraldehyde 3-phosphate + Glycerone phosphate => D-Fructose 1,6-bisphosphate. D-Fructose 1,6-bisphosphate <=> Glycerone phosphate + D-Glyceraldehyde 3-phosphate (R01068, EC 4.1.2.13). Catalysed by fructose-bisphosphate aldolase, class II: fbaA (ADFLV_0514).
6. D-Fructose 1,6-bisphosphate => D-Fructose 6-phosphate. D-Fructose 1,6-bisphosphate + H2O <=> D-Fructose 6-phosphate + Orthophosphate (R00762, EC 3.1.3.11). Catalysed by fructose-1,6-bisphosphatase I: fbp (ADFLV_1581).
7. D-Fructose 6-phosphate + D-Glyceraldehyde 3-phosphate <=> D-Erythrose 4-phosphate + D-Xylulose 5-phosphate (R01067, EC 2.2.1.1). Catalysed by transketolase: tkt (ADFLV_0318).
8. D-Erythrose 4-phosphate + Glycerone phosphate => Sedoheptulose 1,7-bisphosphate. Sedoheptulose 1,7-bisphosphate <=> Glycerone phosphate + D-Erythrose 4-phosphate (R01829, EC 4.1.2.13). Catalysed by fructose-bisphosphate aldolase, class II: fbaA.
9. From the product of step 7: D-Erythrose 4-phosphate + D-Fructose 6-phosphate => Sedoheptulose 7-phosphate + D-Glyceraldehyde 3-phosphate. Sedoheptulose 7-phosphate + D-Glyceraldehyde 3-phosphate <=> D-Erythrose 4-phosphate + D-Fructose 6-phosphate (R08575, EC 2.2.1.2). Catalysed by transaldolase: tal (ADFLV_0372).
10. From the product of step 8: Sedoheptulose 1,7-bisphosphate => Sedoheptulose 7-phosphate. Reaction R01845. No gene is listed for this step.
11. Sedoheptulose 7-phosphate + D-Glyceraldehyde 3-phosphate <=> D-Ribose 5-phosphate + D-Xylulose 5-phosphate (R01641, EC 2.2.1.1). Catalysed by transketolase: tkt.
12. D-Ribose 5-phosphate <=> D-Ribulose 5-phosphate (R01056, EC 5.3.1.6). Catalysed by ribose 5-phosphate isomerase B: rpiB (ADFLV_0788).
13. From the product of step 11: D-Xylulose 5-phosphate => D-Ribulose 5-phosphate. D-Ribulose 5-phosphate <=> D-Xylulose 5-phosphate (R01529, EC 5.1.3.1). Catalysed by ribulose-phosphate 3-epimerase: rpe (ADFLV_1024).
14. D-Ribulose 5-phosphate => D-Ribulose 1,5-bisphosphate. Reaction R01523. No gene is listed for this step.

Further reactions
- Oxaloacetate => (S)-Malate. (S)-Malate + NAD+ <=> Oxaloacetate + NADH + H+ (R00342, EC 1.1.1.37). Catalysed by malate dehydrogenase: mdh1 (ADFLV_1387), mdh2 (ADFLV_2558).
- Oxaloacetate => Phosphoenolpyruvate. ATP + Oxaloacetate <=> ADP + Phosphoenolpyruvate + CO2 (R00341, EC 4.1.1.49). Catalysed by phosphoenolpyruvate carboxykinase (ATP): pckA (ADFLV_1589).
- (S)-Malate <=> Pyruvate + CO2. (S)-Malate + NADP+ <=> Pyruvate + CO2 + NADPH + H+ (R00216, EC 1.1.1.40). Catalysed by malate dehydrogenase (oxaloacetate-decarboxylating)(NADP+): maeA (ADFLV_1472).
